Organism: Chenopodium quinoa
Source: MapMan bin assignment (MapMan store resource 546)

Genes assigned to this bin (2):
- aur62025686-ra
- aur62001304-ra

MapMan bin: Photosynthesis > photophosphorylation > photosystem II > assembly > psbA-translation activator (HCF173)
Identifier: 1.1.1.3.17
Parent bin: Photosynthesis > photophosphorylation > photosystem II > assembly
